Organism: Nonomuraea mesophila. Proteins placed by automatic annotation (unreviewed entries).

Other members. Genes: rfbD (E1295_30595, A0A4V2Z8R2)

Pathway: dTDP-L-rhamnose biosynthesis (carbohydrate biosynthesis) in Nonomuraea mesophila.
